A KEGG organism pathway
Organism: Pseudomonas gorinensis (Prokaryotes > Bacteria > other Gammaproteobacteria > Pseudomonas)
Derived from the reference map by orthology, which does not show that the pathway is active here.
Only part of this genome's gene assignments is listed here.

Genes:
U771_24610: flagellar basal body P-ring biosynthesis protein FlgA [K02386]
U771_04572: flagellar basal body rod protein FlgB [K02387]
flgC (U771_24590): flagellar basal-body rod protein FlgC [K02388]
flgG (U771_16480): flagellar basal-body rod protein FlgG [K02392]
flgG (U771_23195): flagellar basal-body rod protein FlgG [K02392]
flgH (U771_23190): flagellar L-ring protein FlgH [K02393]
U771_23185: flagellar P-ring protein FlgI [K02394]
flgK (U771_23175): flagellar hook-associated protein 1 [K02396]
flgL (U771_23170): flagellar hook-associated protein 3 FlgL [K02397]
U771_24620: FlgN [K02399]
flhA (U771_23015): flagellar biosynthesis protein FlhA [K02400]
U771_23035: flagellar biosynthesis protein FlhB [K02401]
U771_23160: branched-chain alpha-keto acid dehydrogenase subunit E2 [K02406]
U771_23115: flagellar M-ring protein FliF [K02409]
fliG (U771_23110): flagellar motor switch protein FliG [K02410]
U771_23105: flagellar assembly protein FliH [K02411]
fliI (U771_23100): ATP synthase [K02412; EC 7.4.2.8]
U771_23075: flagellar hook-length control protein [K02414]
U771_30445: flagellar basal body protein FliL [K02415]
fliN (U771_23060): flagellar motor switch protein FliN [K02417]
U771_23055: flagellar assembly protein FliO [K02418]
U771_23050: flagellar biosynthesis protein FliP [K02419]
U771_23045: flagellar biosynthesis protein FliQ [K02420]
U771_23040: flagellar biosynthesis protein FliR [K02421]
U771_23145: flagellar biosynthesis protein FliS [K02422]
U771_01490: cystine transporter subunit [K02424]
U771_30165: ABC transporter substrate-binding protein [K02424]
U771_23125: Fis family transcriptional regulator [K10943]

The pathway described above: Flagellar assembly - Pseudomonas gorinensis
KEGG pathway psk02040
Class: Cellular Processes > Cell motility
